Protein modification > glycosylation > N-linked glycosylation > dolichol-phosphate-linked oligosaccharide precursor assembly > flippase (RFT1)
Triticum aestivum, MapMan bin assignment (PLAZA 5.0)

Identifier: 18.1.1.4.12
Parent bin: Protein modification > glycosylation > N-linked glycosylation > dolichol-phosphate-linked oligosaccharide precursor assembly

Genes assigned to this bin (5):
- LOC123145853 (protein RFT1 homolog)
- LOC123071667 (protein RFT1 homolog)
- LOC123138961 (protein RFT1 homolog)
- LOC123128726 (protein RFT1 homolog)
- LOC123080015 (protein RFT1 homolog)
